Isopentenyl diphosphate biosynthesis via DXP pathway in Nocardioides oleivorans

Class: Isoprenoid biosynthesis. Proteins placed by automatic annotation (unreviewed entries).

Sub-pathway: isopentenyl diphosphate from 1-deoxy-D-xylulose 5-phosphate
Step 1 of 6: 1-deoxy-D-xylulose-5-phosphate reductoisomerase (EC 1.1.1.267). Genes: dxr (EUA93_14415, A0A4Q2S1Q0)
  2-C-methyl-D-erythritol 4-phosphate + NADP(+) = 1-deoxy-D-xylulose 5-phosphate + NADPH + H(+) [RHEA:13717]
Step 3 of 6: 4-(cytidine 5'-diphospho)-2-C-methyl-D-erythritol kinase (EC 2.7.1.148). Genes: ispE (EUA93_10560, A0A4Q2S337)
  4-CDP-2-C-methyl-D-erythritol + ATP = 4-CDP-2-C-methyl-D-erythritol 2-phosphate + ADP + H(+) [RHEA:18437]
Step 4 of 6: 2-C-methyl-D-erythritol 2,4-cyclodiphosphate synthase (EC 4.6.1.12). Genes: ispF (EUA93_03080, A0A4Q2RZI1)
  4-CDP-2-C-methyl-D-erythritol 2-phosphate = 2-C-methyl-D-erythritol 2,4-cyclic diphosphate + CMP [RHEA:23864]
Step 5 of 6: (E)-4-hydroxy-3-methylbut-2-enyl-diphosphate synthase (flavodoxin) (EC 1.17.7.3). Genes: ispG (EUA93_14425, A0A4Q2S1C8)
  (2E)-4-hydroxy-3-methylbut-2-enyl diphosphate + oxidized [flavodoxin] + H2O + 2 H(+) = 2-C-methyl-D-erythritol 2,4-cyclic diphosphate + reduced [flavodoxin] [RHEA:43604]
Step 6 of 6: 4-hydroxy-3-methylbut-2-enyl diphosphate reductase (EC 1.17.7.4). Genes: ispH (EUA93_12165, A0A4V1RL98)
  isopentenyl diphosphate + 2 oxidized [2Fe-2S]-[ferredoxin] + H2O = (2E)-4-hydroxy-3-methylbut-2-enyl diphosphate + 2 reduced [2Fe-2S]-[ferredoxin] + 2 H(+) [RHEA:24488]
  dimethylallyl diphosphate + 2 oxidized [2Fe-2S]-[ferredoxin] + H2O = (2E)-4-hydroxy-3-methylbut-2-enyl diphosphate + 2 reduced [2Fe-2S]-[ferredoxin] + 2 H(+) [RHEA:24825]
